One subsystem of AGORA2 Pseudoflavonifractor capillosus ERR1022447, a genome-scale metabolic model of Pseudoflavonifractor capillosus ERR1022447, version 2.01: 5 reactions and 8 genes.
Reactions are grouped by the subsystem they have in other AGORA2 strains.

1. Acetoacetyl Coenzyme A:Acetate Coa-Transferase, EC 6.2.1.16
   Acetoacetate + ATP + CoA -> Acetoacetyl-CoA + AMP + Diphosphate  (cytoplasm)
   Genes: (ERR1022447.contigs.RAST.CDS.2476 or ERR1022447.contigs.RAST.CDS.1073) and unknown gene
   Rhea 16120; KEGG R01357; MetaNetX MNXR95136

2. methylisocitrate lyase, EC 4.1.3.30
   (2S,3R)-3-hydroxybutane-1,2,3-tricarboxylate <-> Pyruvate + Succinate  (cytoplasm)
   Genes: ERR1022447.contigs.RAST.CDS.2262
   MetaNetX MNXR3442

3. 2-Oxobutanoate formate lyase, EC 2.3.1.54
   2-Oxobutanoate + CoA -> Formate + Propanoyl-CoA  (cytoplasm)
   Genes: ERR1022447.contigs.RAST.CDS.1252 or ERR1022447.contigs.RAST.CDS.1253 or ERR1022447.contigs.RAST.CDS.4046
   MetaNetX MNXR3938

4. Phosphate acetyltransferase, EC 2.3.1.8
   phosphate + Propanoyl-CoA -> CoA + Propanoyl phosphate  (cytoplasm)
   Genes: ERR1022447.contigs.RAST.CDS.1597
   MetaNetX MNXR4501

5. Propionate kinase, EC 2.7.2.1
   ADP + Propanoyl phosphate <-> ATP + Propionate  (cytoplasm)
   Genes: ERR1022447.contigs.RAST.CDS.2713
   MetaNetX MNXR4375

Subsystem: Propanoate metabolism